TRNA-queuosine biosynthesis in Neptunicella marina

Class: tRNA modification. Proteins placed by automatic annotation (unreviewed entries).

Member: preQ1 synthase (EC 1.7.1.13). Genes: queF (H8B19_03405, A0A8J6IT10)
  7-aminomethyl-7-carbaguanine + 2 NADP(+) = 7-cyano-7-carbaguanine + 2 NADPH + 3 H(+) [RHEA:13409]
Member: tRNA-guanosine(34) preQ1 transglycosylase (EC 2.4.2.29). Genes: tgt (H8B19_02635, A0A8J6ISF7)
  7-aminomethyl-7-carbaguanine + guanosine(34) in tRNA = 7-aminomethyl-7-carbaguanosine(34) in tRNA + guanine [RHEA:24104]
Member: S-adenosylmethionine:tRNA ribosyltransferase-isomerase (EC 2.4.99.17). Genes: queA (H8B19_02640, A0A8J6IS76)
  7-aminomethyl-7-carbaguanosine(34) in tRNA + S-adenosyl-L-methionine = epoxyqueuosine(34) in tRNA + adenine + L-methionine + 2 H(+) [RHEA:32155]
Member: epoxyqueuosine reductase (EC 1.17.99.6). Genes: queG (H8B19_08085, A0A8J6M1U6)
  epoxyqueuosine(34) in tRNA + AH2 = queuosine(34) in tRNA + A + H2O [RHEA:32159]
